A KEGG organism pathway
Organism: Mercenaria mercenaria (northern quahog) (Eukaryotes > Animals > other Protostomes > Mollusks)
The steps and any description are KEGG's general ones. This genome's genes are matched to them by orthology.

Reaction sequence 1:
(1) L-Lysine => N6-(L-1,3-Dicarboxypropyl)-L-lysine. N6-(L-1,3-Dicarboxypropyl)-L-lysine + NADP+ + H2O <=> L-Lysine + 2-Oxoglutarate + NADPH + H+ (R00716, EC 1.5.1.8). Catalysed by alpha-aminoadipic semialdehyde synthase: 123529809.
(2) N6-(L-1,3-Dicarboxypropyl)-L-lysine <=> L-2-Aminoadipate 6-semialdehyde. N6-(L-1,3-Dicarboxypropyl)-L-lysine + NAD+ + H2O <=> L-Glutamate + L-2-Aminoadipate 6-semialdehyde + NADH + H+ (R02313, EC 1.5.1.9). Catalysed by alpha-aminoadipic semialdehyde synthase: 123529809.
(3) L-2-Aminoadipate 6-semialdehyde => L-2-Aminoadipate. L-2-Aminoadipate 6-semialdehyde + NAD+ + H2O <=> L-2-Aminoadipate + NADH + H+ (R03102, EC 1.2.1.31). Catalysed by aldehyde dehydrogenase family 7 member A1: 123566373. Alternatively: L-2-Aminoadipate 6-semialdehyde + NADP+ + H2O <=> L-2-Aminoadipate + NADPH + H+ (R03103, EC 1.2.1.31). Catalysed by aldehyde dehydrogenase family 7 member A1: 123566373.
(4) L-2-Aminoadipate <=> 2-Oxoadipate. L-2-Aminoadipate + 2-Oxoglutarate <=> 2-Oxoadipate + L-Glutamate (R01939, EC 2.6.1.39). Catalysed by kynurenine/2-aminoadipate aminotransferase: 123524555.
(5) 2-Oxoadipate + Enzyme N6-(lipoyl)lysine => [Dihydrolipoyllysine-residue succinyltransferase] S-glutaryldihydrolipoyllysine. 2-Oxoadipate + Enzyme N6-(lipoyl)lysine <=> [Dihydrolipoyllysine-residue succinyltransferase] S-glutaryldihydrolipoyllysine + CO2 (R01940, EC 1.2.4.-). Catalysed by 2-oxoadipate dehydrogenase E1 component: 123535921. Alternatively: 2-Oxoadipate + Thiamin diphosphate <=> 4-Carboxy-1-hydroxybutyryl-ThPP + CO2 (R13166, EC 1.2.4.-). Catalysed by 2-oxoadipate dehydrogenase E1 component: 123535921. Then: 4-Carboxy-1-hydroxybutyryl-ThPP + Enzyme N6-(lipoyl)lysine <=> [Dihydrolipoyllysine-residue succinyltransferase] S-glutaryldihydrolipoyllysine + Thiamin diphosphate (R13167, EC 1.2.4.-). Catalysed by 2-oxoadipate dehydrogenase E1 component: 123535921.
(6) [Dihydrolipoyllysine-residue succinyltransferase] S-glutaryldihydrolipoyllysine => Glutaryl-CoA. Glutaryl-CoA + Enzyme N6-(dihydrolipoyl)lysine <=> CoA + [Dihydrolipoyllysine-residue succinyltransferase] S-glutaryldihydrolipoyllysine (R02571, EC 2.3.1.61). Catalysed by 2-oxoglutarate dehydrogenase E2 component (dihydrolipoamide succinyltransferase): 123545003.
Alternative to steps 5-6: 2-Oxoadipate => Glutaryl-CoA. 2-Oxoadipate + CoA + NAD+ <=> Glutaryl-CoA + CO2 + NADH + H+ (R01933, EC 1.2.1.-). Catalysed by dihydrolipoyl dehydrogenase: 128547958; 2-oxoglutarate dehydrogenase E2 component (dihydrolipoamide succinyltransferase): 123545003; 2-oxoadipate dehydrogenase E1 component: 123535921.
(7) New starting compound: Enzyme N6-(dihydrolipoyl)lysine => Enzyme N6-(lipoyl)lysine. Enzyme N6-(dihydrolipoyl)lysine + NAD+ <=> Enzyme N6-(lipoyl)lysine + NADH + H+ (R07618, EC 1.8.1.4). Catalysed by dihydrolipoyl dehydrogenase: 128547958.
(8) From the product of step 6: Glutaryl-CoA => Crotonoyl-CoA. Glutaryl-CoA + Electron-transferring flavoprotein <=> Crotonoyl-CoA + Reduced electron-transferring flavoprotein + CO2 (R02488, EC 1.3.8.6). Catalysed by glutaryl-CoA dehydrogenase: 123524691.
(9) Crotonoyl-CoA => (S)-3-Hydroxybutanoyl-CoA. (S)-3-Hydroxybutanoyl-CoA <=> Crotonoyl-CoA + H2O (R03026, EC 4.2.1.17). Catalysed by enoyl-CoA hydratase: 123563245; enoyl-CoA hydratase / 3-hydroxyacyl-CoA dehydrogenase / 3,2-trans-enoyl-CoA isomerase: 128546985; enoyl-CoA hydratase / long-chain 3-hydroxyacyl-CoA dehydrogenase: 123524417.
(10) (S)-3-Hydroxybutanoyl-CoA <=> Acetoacetyl-CoA. (S)-3-Hydroxybutanoyl-CoA + NAD+ <=> Acetoacetyl-CoA + NADH + H+ (R01975, EC 1.1.1.35). Catalysed by 3-hydroxyacyl-CoA dehydrogenase: 123564946; enoyl-CoA hydratase / 3-hydroxyacyl-CoA dehydrogenase / 3,2-trans-enoyl-CoA isomerase: 128546985.

Further reactions:
Acetoacetyl-CoA => Acetyl-CoA. 2 Acetyl-CoA <=> CoA + Acetoacetyl-CoA (R00238, EC 2.3.1.9). Catalysed by acetyl-CoA C-acetyltransferase: 123551382, 123552205, 123552230, 128551464.
L-Pipecolate => (S)-2,3,4,5-Tetrahydropyridine-2-carboxylate. L-Pipecolate + Oxygen <=> (S)-2,3,4,5-Tetrahydropyridine-2-carboxylate + Hydrogen peroxide (R02204, EC 1.5.3.7). Catalysed by sarcosine oxidase / L-pipecolate oxidase: 123533106, 123533990, 123534083, 123534084, 123534319, 123535267.
Protein lysine => Procollagen 5-hydroxy-L-lysine. Protein lysine + 2-Oxoglutarate + Oxygen <=> Procollagen 5-hydroxy-L-lysine + Succinate + CO2 (R03376, EC 1.14.11.4). Catalysed by lysyl hydroxylase/galactosyltransferase/glucosyltransferase: 123527641.
Procollagen 5-hydroxy-L-lysine => 5-(D-Galactosyloxy)-L-lysine-procollagen. UDP-alpha-D-galactose + Procollagen 5-hydroxy-L-lysine <=> UDP + 5-(D-Galactosyloxy)-L-lysine-procollagen (R03380, EC 2.4.1.50). Catalysed by collagen beta-1,O-galactosyltransferase: 123557804; lysyl hydroxylase/galactosyltransferase/glucosyltransferase: 123527641.
Protein lysine => Protein N6-methyl-L-lysine. Protein lysine + S-Adenosyl-L-methionine <=> Protein N6-methyl-L-lysine + S-Adenosyl-L-homocysteine (R03875, EC 2.1.1.354, 2.1.1.355, 2.1.1.356, 2.1.1.357, 2.1.1.361, 2.1.1.367, 2.1.1.60). Catalysed by [histone H3]-lysine9 N-methyltransferase (ecotropic virus integration site 1 protein): 123527699; [histone H3]-lysine4 N-trimethyltransferase ASH1L: 123566480; [histone H3]-lysine4 N-trimethyltransferase MLL5: 123528696; [histone H3]-lysine9 N-trimethyltransferase SUV39H: 123528904; [histone H3]-lysine9 N-trimethyltransferase EHMT: 123550294; [histone H3]-lysine4 N-trimethyltransferase SETD1: 123535042; [histone H3]-lysine36 N-dimethyltransferase NSD2: 123547579; [histone H3]-lysine4/36 N-trimethyltransferase SMYD: 123547078; [histone H4]-lysine20 N-methyltransferase SETD8: 123533535, 123547644; [histone H3]-lysine27 N-trimethyltransferase EZH2: 123529371; [histone H3]-lysine36 N-dimethyltransferase SETMAR: 123528995, 123535787; calmodulin-lysine N-methyltransferase: 123536194; [histone H3]-lysine4 N-trimethyltransferase PRDM7/9: 123524384, 123525311, 123532056, 123542332; [histone H3]-lysine9 N-methyltransferase: 123526931.
Protein N6-methyl-L-lysine => Protein N6,N6-dimethyl-L-lysine. S-Adenosyl-L-methionine + Protein N6-methyl-L-lysine <=> S-Adenosyl-L-homocysteine + Protein N6,N6-dimethyl-L-lysine (R04866, EC 2.1.1.354, 2.1.1.355, 2.1.1.356, 2.1.1.357, 2.1.1.362, 2.1.1.60). Catalysed by [histone H3]-lysine4 N-trimethyltransferase ASH1L: 123566480; [histone H3]-lysine4 N-trimethyltransferase MLL5: 123528696; [histone H3]-lysine9 N-trimethyltransferase SUV39H: 123528904; [histone H3]-lysine9 N-trimethyltransferase EHMT: 123550294; [histone H3]-lysine4 N-trimethyltransferase SETD1: 123535042; [histone H3]-lysine36 N-dimethyltransferase NSD2: 123547579; [histone H3]-lysine4/36 N-trimethyltransferase SMYD: 123547078; [histone H4]-N-methyl-L-lysine20 N-methyltransferase: 123536245; [histone H3]-lysine27 N-trimethyltransferase EZH2: 123529371; [histone H3]-lysine36 N-dimethyltransferase SETMAR: 123528995, 123535787; calmodulin-lysine N-methyltransferase: 123536194; [histone H3]-lysine4 N-trimethyltransferase PRDM7/9: 123524384, 123525311, 123532056, 123542332.
Protein N6,N6-dimethyl-L-lysine => Protein N6,N6,N6-trimethyl-L-lysine. S-Adenosyl-L-methionine + Protein N6,N6-dimethyl-L-lysine <=> S-Adenosyl-L-homocysteine + Protein N6,N6,N6-trimethyl-L-lysine (R04867, EC 2.1.1.354, 2.1.1.355, 2.1.1.356, 2.1.1.366, 2.1.1.60). Catalysed by [histone H3]-lysine4 N-trimethyltransferase ASH1L: 123566480; [histone H3]-lysine4 N-trimethyltransferase MLL5: 123528696; [histone H3]-lysine9 N-trimethyltransferase SUV39H: 123528904; [histone H3]-lysine9 N-trimethyltransferase EHMT: 123550294; [histone H3]-N6,N6-dimethyl-lysine9 N-methyltransferase: 123536313; [histone H3]-lysine4 N-trimethyltransferase SETD1: 123535042; [histone H3]-lysine36 N-dimethyltransferase NSD2: 123547579; [histone H3]-lysine4/36 N-trimethyltransferase SMYD: 123547078; [histone H3]-lysine27 N-trimethyltransferase EZH2: 123529371; calmodulin-lysine N-methyltransferase: 123536194; [histone H3]-lysine4 N-trimethyltransferase PRDM7/9: 123524384, 123525311, 123532056, 123542332.
4-Trimethylammoniobutanal => 4-Trimethylammoniobutanoate. 4-Trimethylammoniobutanal + NAD+ + H2O <=> 4-Trimethylammoniobutanoate + NADH + H+ (R03283, EC 1.2.1.3). Catalysed by aldehyde dehydrogenase (NAD+): 123566639, 128556589; aldehyde dehydrogenase family 7 member A1: 123566373.

Name of this pathway: Lysine degradation - Mercenaria mercenaria (northern quahog)
KEGG pathway mmer00310
Class: Metabolism > Amino acid metabolism

Modules complete in this genome:
Lysine degradation, lysine => saccharopine => acetoacetyl-CoA (M00032)
